Organism: Spelaeicoccus albus. Proteins placed by automatic annotation (unreviewed entries).

Member: phenylacetate--CoA ligase (EC 6.2.1.30). Genes: BJY26_001832 (A0A7Z0D279)
  2-phenylacetate + ATP + CoA = phenylacetyl-CoA + AMP + diphosphate [RHEA:20956]

Pathway: phenylacetate degradation (aromatic compound metabolism) in Spelaeicoccus albus.
